A KEGG organism pathway
Organism: Metapseudomonas otitidis (Prokaryotes > Bacteria > other Gammaproteobacteria > Metapseudomonas)
Projected from a reference pathway through KEGG orthologs, so not all of it need apply to this organism.

[Reactions]
- L-Methionine => S-Adenosyl-L-methionine. Orthophosphate + Diphosphate + S-Adenosyl-L-methionine <=> ATP + L-Methionine + H2O (R00177, EC 2.5.1.6). Catalysed by S-adenosylmethionine synthetase: metK (PtoMrB4_04160).
- 3-Dehydroshikimate => 3,5-Dehydroshikimate. 3-Dehydroshikimate + NADP+ <=> 3,5-Dehydroshikimate + NADPH + H+ (R12885, EC 1.1.1.25). Catalysed by shikimate dehydrogenase: aroE_1 (PtoMrB4_00250), PtoMrB4_24570.

The pathway described above: Biosynthesis of various plant secondary metabolites - Metapseudomonas otitidis
KEGG pathway poj00999
Class: Metabolism > Biosynthesis of other secondary metabolites
